One subsystem of EMBL GEMs Rubritepida flocculans DSM 14296, a genome-scale metabolic model of Rubritepida flocculans DSM 14296: 7 reactions and 3 genes.
The model file names no subsystems; reactions are grouped by the subsystem or pathway that their identifiers have in BiGG, VMH, KEGG or MetaCyc, so a group may be only a fragment of its pathway.

reaction | equation | compartment | EC | gene rule | PMID
Aldehyde dehydrogenase  propanal  NAD | H2O + NAD+ + Propanal -> 2 H+ + NADH + Propionate (n-C3:0) | cytosol | - | WP_027285059.1 | -
Aldehyde dehydrogenase  aminoacetaldehyde  NAD | H2O + NAD+ + Aminoacetaldehyde -> Glycine + H+ + NADH | cytosol | - | WP_027285059.1 | -
Aldehyde dehydrogenase  hexanal  NAD | H2O + NAD+ + Hexanal -> 2 H+ + Hexanoate (n-C6:0) + NADH | cytosol | 1.2.1.3, 1.2.1.36, 1.2.1.48 | WP_027285059.1 | -
FORAMD | H2O + Formamide -> Formate + Ammonium | cytosol | 3.5.1.49 | WP_027285394.1 | -
Inositol catabolic reactions  lumped | ATP + 2-Inosose -> ADP + Dihydroxyacetone phosphate + 2 H+ + Malonate semialdehyde | cytosol | - | - | -
Methyl cis aconitase | 2-Methylcitrate <-> Methylisocitrate | cytosol | - | - | -
Tartrate decarboxylase | H+ + L-tartrate -> CO2 + (R)-Glycerate | cytosol | 4.1.1.73 | WP_027284459.1 | -

Subsystem: Carbohydrates and related molecules